L-phenylalanine biosynthesis in Luteitalea pratensis

Class: Amino-acid biosynthesis. Proteins placed by automatic annotation (unreviewed entries).

Sub-pathway: phenylpyruvate from prephenate
Step 1 of 1: prephenate dehydratase (EC 4.2.1.51). Genes: pheA_1 (LuPra_03184, A0A143PMV7)
  prephenate + H(+) = 3-phenylpyruvate + CO2 + H2O [RHEA:21648]
